One subsystem of AGORA2 Prevotella conceptionensis 9403948, a genome-scale metabolic model of Prevotella conceptionensis 9403948, version 2.01: 4 reactions and 4 genes.
Reactions are grouped by the subsystem they have in other AGORA2 strains.

reaction | equation | compartment | EC | gene rule | PMID
Histidase | L-histidine => Ammonium + Urocanate | cytoplasm | 4.3.1.3 | g.25401.CDS.2716 | -
Urocanase | H2O + Urocanate => 4-Imidazolone-5-propanoate | cytoplasm | 4.2.1.49 | g.25401.CDS.2596 | -
Imidazolonepropionase | 4-Imidazolone-5-propanoate + H2O => N-Formimidoyl-L-glutamate + H+ | cytoplasm | 3.5.2.7 | g.25401.CDS.2891 | -
formimidoylglutamase | N-Formimidoyl-L-glutamate + H2O + H+ => Formamide + L-glutamate | cytoplasm | 3.5.3.8 | g.25401.CDS.1834 | -

Subsystem: Histidine metabolism